D-alanine biosynthesis in Roseovarius pacificus

Class: Amino-acid biosynthesis. Proteins placed by automatic annotation (unreviewed entries).

Sub-pathway: D-alanine from L-alanine
Step 1 of 1: alanine racemase (EC 5.1.1.1). Genes: SAMN05444398_101383 (A0A1M6XDF8)
  L-alanine = D-alanine [RHEA:20249]
